EMBL GEMs Polaromonas naphthalenivorans CJ2: Arginine and proline metabolism
Organism: Polaromonas naphthalenivorans CJ2
28 reactions and 25 genes.
The model file names no subsystems; reactions are grouped by the subsystem or pathway that their identifiers have in BiGG, VMH, KEGG or MetaCyc, so a group may be only a fragment of its pathway.

1. Acetylornithine deacetylase, EC 3.5.1.16
   N2-Acetyl-L-ornithine + H2O → Acetate + Ornithine  (cytosol)

2. Ornithine carbamoyltransferase, EC 2.1.3.3
   Carbamoyl phosphate + Ornithine ⇌ L-Citrulline + H+ + Phosphate  (cytosol)
   Genes: WP_011802383.1

3. Argininosuccinate synthase, EC 6.3.4.5
   L-Aspartate + ATP + L-Citrulline → AMP + N(omega)-(L-Arginino)succinate + H+ + Diphosphate  (cytosol)
   Genes: WP_011800493.1

4. Argininosuccinate lyase, EC 4.3.2.1
   N(omega)-(L-Arginino)succinate ⇌ L-Arginine + Fumarate  (cytosol)
   Genes: WP_011800493.1 or WP_011802469.1

5. Arginine decarboxylase, EC 4.1.1.19
   L-Arginine + H+ → Agmatine + CO2  (cytosol)
   Genes: WP_041376652.1

6. Agmatinase, EC 3.5.3.11
   Agmatine + H2O → Putrescine + Urea  (cytosol)
   Genes: WP_011803134.1

7. Putrescine Transaminase, EC 2.6.1.82
   2-Oxoglutarate + Putrescine → 4-Aminobutanal + L-Glutamate  (cytosol)

8. Aminobutyraldehyde dehydrogenase, EC 1.2.1.3
   4-Aminobutanal + H2O + NAD+ → 4-Aminobutanoate + 2 H+ + NADH  (cytosol)
   Genes: WP_041377122.1

9. 4-aminobutyrate transaminase, EC 2.6.1.19
   4-Aminobutanoate + 2-Oxoglutarate → L-Glutamate + Succinic semialdehyde  (cytosol)
   Genes: WP_011802009.1 or WP_011802382.1

10. N-acetylglutamate synthase, EC 2.3.1.1
   Acetyl-CoA + L-Glutamate → N-Acetyl-L-glutamate + CoA + H+  (cytosol)
   Genes: WP_011800153.1 or WP_011801563.1

11. Acetylglutamate kinase, EC 2.7.2.8
   N-Acetyl-L-glutamate + ATP → N-Acetyl-L-glutamyl 5-phosphate + ADP  (cytosol)
   Genes: WP_011802847.1

12. N-acetyl-g-glutamyl-phosphate reductase, EC 1.2.1.38
   N-Acetyl-L-glutamate 5-semialdehyde + NADP+ + Phosphate ⇌ N-Acetyl-L-glutamyl 5-phosphate + H+ + NADPH  (cytosol)
   Genes: WP_011803315.1

13. Acetylornithine transaminase, EC 2.6.1.11
   N2-Acetyl-L-ornithine + 2-Oxoglutarate ⇌ N-Acetyl-L-glutamate 5-semialdehyde + L-Glutamate  (cytosol)
   Genes: WP_011802382.1

14. Glutamate 5-kinase, EC 2.7.2.11
   ATP + L-Glutamate → ADP + L-Glutamate 5-phosphate  (cytosol)
   Genes: WP_011800162.1

15. Glutamate-5-semialdehyde dehydrogenase, EC 1.2.1.41
   L-Glutamate 5-phosphate + H+ + NADPH → L-Glutamate 5-semialdehyde + NADP+ + Phosphate  (cytosol)
   Genes: WP_011803113.1

16. L-glutamate 5-semialdehyde dehydratase (spontaneous)
   L-Glutamate 5-semialdehyde → 1-Pyrroline-5-carboxylate + H+ + H2O  (cytosol)
   Genes: none (spontaneous)

17. 1-pyrroline-5-carboxylate dehydrogenase, EC 1.5.1.12
   1-Pyrroline-5-carboxylate + 2 H2O + NAD+ → L-Glutamate + H+ + NADH  (cytosol)
   Genes: WP_041376854.1

18. Pyrroline-5-carboxylate reductase, EC 1.5.1.2
   1-Pyrroline-5-carboxylate + 2 H+ + NADPH → NADP+ + L-Proline  (cytosol)
   Genes: WP_011799757.1

19. Proline dehydrogenase, EC 1.5.99.8
   FAD + L-Proline → 1-Pyrroline-5-carboxylate + FADH2 + H+  (cytosol)
   Genes: WP_041376854.1

20. Succinate-semialdehyde dehydrogenase (NAD), EC 1.2.1.24
   H2O + NAD+ + Succinic semialdehyde → 2 H+ + NADH + Succinate  (cytosol)
   Genes: WP_011799595.1 or WP_041376699.1

21. Succinate-semialdehyde dehydrogenase (NADP), EC 1.2.1.79
   H2O + NADP+ + Succinic semialdehyde → 2 H+ + NADPH + Succinate  (cytosol)
   Genes: WP_011799595.1 or WP_041376699.1

22. L Arginine pyruvate transaminase, EC 2.6.1.84
   L-Arginine + Pyruvate ⇌ L-Alanine + 2-Oxoarginine  (cytosol)
   Genes: WP_041376587.1

23. Oxoarginine decarboxylase, EC 4.1.1.75
   H+ + 2-Oxoarginine → CO2 + 4-Guanidinobutanal  (cytosol)

24. 4 Guanidinobutanoate, EC 1.2.1.54
   H2O + NAD+ + 4-Guanidinobutanal → 2 H+ + NADH + 4 Guanidinobutanoate  (cytosol)
   Genes: WP_041377122.1

25. 4-Guanidinobutanoate amidinohydrolase, EC 3.5.3.7
   H2O + 4 Guanidinobutanoate → 4-Aminobutanoate + Urea  (cytosol)
   Genes: WP_011802014.1

26. Ornithine cyclodeaminase, EC 4.3.1.12
   Ornithine → Ammonium + L-Proline  (cytosol)
   Genes: WP_011803133.1

27. Aminopeptidase (pro-gly)
   H2O + L-Prolinylglycine → Glycine + L-Proline  (cytosol)
   Genes: WP_011800479.1 or WP_011801555.1

28. Carbamoyl-phosphate synthase (glutamine-hydrolysing), EC 6.3.5.5
   2 ATP + L-Glutamine + H2O + Bicarbonate → 2 ADP + Carbamoyl phosphate + L-Glutamate + 2 H+ + Phosphate  (cytosol)
   Genes: WP_011801165.1 or WP_011801166.1 or (WP_011801165.1 and WP_011801166.1)

Genes: WP_011802009.1, WP_011802382.1, WP_041377122.1, WP_011802847.1, WP_011800153.1, WP_011801563.1, WP_011803134.1, WP_011803315.1, WP_011800479.1, WP_011801555.1, WP_041376652.1, WP_011800493.1, WP_011802469.1, WP_041376587.1, WP_011801165.1, WP_011801166.1, WP_011803113.1, WP_011800162.1, WP_011802014.1, WP_011802383.1, WP_011803133.1, WP_041376854.1, WP_011799757.1, WP_011799595.1, WP_041376699.1